AGORA2 Brachyspira aalborgi PC3517II, a genome-scale metabolic model of Brachyspira aalborgi PC3517II: subsystems with one or two reactions

1. Aspartate 1-Decarboxylase, EC 4.1.1.11, 4.1.1.15
   L-aspartate + H+ → beta-alanine + CO2  (cytosol)
   Genes: Brachyspira_aalborgi_PC3517II__.RAST.CDS.2495
Subsystem: Beta-alanine metabolism

1. biotin-carboxyl-carrier-protein:carbon-dioxide ligase (ADP-forming)
   Holocarboxylase (biotin covalent bound to Lys residue of apoC) + ATP + Bicarbonate → ADP + Carboxybiotin-carboxyl-carrier protein + H+ + phosphate  (cytosol)
   Genes: unknown genes and Brachyspira_aalborgi_PC3517II__.RAST.CDS.269
Subsystem: Biotin metabolism

1. 4-carboxymuconolactone decarboxylase, EC 4.1.1.44
   2-Carboxy-2,5-dihydro-5-oxofuran-2-acetate + H+ → 5-Oxo-4,5-dihydrofuran-2-acetate + CO2  (cytosol)
   Genes: Brachyspira_aalborgi_PC3517II__.RAST.CDS.2086
Subsystem: Benzoate degradation

1. Coproporphyrinogen Oxidase (O2 Required), EC 1.3.3.3
   Coproporphyrinogen III + 2 H+ + O2 → 2 CO2 + 2 H2O + Protoporphyrinogen IX  (cytosol)
   Genes: Brachyspira_aalborgi_PC3517II__.RAST.CDS.1777
Subsystem: Heme synthesis

1. Glucose-1-Phosphate Thymidylyltransferase, EC 2.7.7.24
   dTTP + D-Glucose 1-phosphate + H+ → dTDP-glucose(2-) + Diphosphate  (cytosol)
   Genes: Brachyspira_aalborgi_PC3517II__.RAST.CDS.875
2. DTDPglucose 4, 6-Dehydratase, EC 4.2.1.46
   dTDP-glucose(2-) → dTDP-4-dehydro-6-deoxy-alpha-D-glucose(2-) + H2O  (cytosol)
   Genes: Brachyspira_aalborgi_PC3517II__.RAST.CDS.1451 or Brachyspira_aalborgi_PC3517II__.RAST.CDS.1449 or Brachyspira_aalborgi_PC3517II__.RAST.CDS.1443
Subsystem: Nucleotide sugar metabolism

1. Glutamyl-tRNA synthetase, EC 6.1.1.17
   ATP + L-glutamate + tRNA (Glu) → AMP + L-Glutamyl-tRNA(Glu) + Diphosphate  (cytosol)
   Genes: Brachyspira_aalborgi_PC3517II__.RAST.CDS.1556
Subsystem: tRNA Charging

1. Carboxylic Acid Dissociation, EC 4.2.1.1
   CO2 + H2O ⇌ H+ + Bicarbonate  (cytosol)
Subsystem: Miscellaneous

1. isochorismatase, EC 3.3.2.1
   H2O + Isochorismate → 2,3-Dihydro-2,3-dihydroxybenzoate + Pyruvate  (cytosol)
   Genes: Brachyspira_aalborgi_PC3517II__.RAST.CDS.990
Subsystem: Biosynthesis of siderophore group nonribosomal peptides

1. lacaldehyde reductase (S-propane-1,2-diol forming), EC 1.1.1.77
   H+ + (S)-lactaldehyde + NADH ⇌ (S)-propane-1,2-diol + NAD+  (cytosol)
   Genes: Brachyspira_aalborgi_PC3517II__.RAST.CDS.1142
2. Phosphoglycolate Phosphatase, EC 3.1.3.18
   2-phosphonatoglycolate(3-) + H2O → glycolate + phosphate  (cytosol)
   Genes: Brachyspira_aalborgi_PC3517II__.RAST.CDS.1430 or Brachyspira_aalborgi_PC3517II__.RAST.CDS.69 or Brachyspira_aalborgi_PC3517II__.RAST.CDS.1942
Subsystem: Glyoxylate and dicarboxylate metabolism

1. Inorganic Diphosphatase, EC 3.6.1.1
   H2O + Diphosphate → H+ + 2 phosphate  (cytosol)
Subsystem: Oxidative phosphorylation

1. NADPH protein-disulfide oxidoreductase
   NADP+ + Protein dithiol ⇌ H+ + NADPH + Protein disulfide  (cytosol)
   Genes: Brachyspira_aalborgi_PC3517II__.RAST.CDS.1538 or Brachyspira_aalborgi_PC3517II__.RAST.CDS.1091
2. Peptide-methionine thioredoxin-disulfide S-oxidoreductase
   H2O + Peptide-L-methionine + Oxidized thioredoxin ⇌ Peptide-L-methionine (R)-S-oxide + Reduced thioredoxin  (cytosol)
   Genes: Brachyspira_aalborgi_PC3517II__.RAST.CDS.2318
Subsystem: Others

1. Selenophosphate Synthase, EC 2.7.9.3
   ATP + H2O + Selenide → AMP + phosphate + Selenophosphate  (cytosol)
   Genes: Brachyspira_aalborgi_PC3517II__.RAST.CDS.34
Subsystem: Selenoamino acid metabolism

1. Superoxide Dismutase, EC 1.15.1.1
   2 H+ + 2 superoxide → Hydrogen peroxide + O2  (cytosol)
   Genes: Brachyspira_aalborgi_PC3517II__.RAST.CDS.623 or Brachyspira_aalborgi_PC3517II__.RAST.CDS.1315
2. hydrogen peroxide reductase (thioredoxin), EC 1.11.1.7
   Hydrogen peroxide + Reduced thioredoxin → 2 H2O + Oxidized thioredoxin  (cytosol)
   Genes: Brachyspira_aalborgi_PC3517II__.RAST.CDS.552
Subsystem: ROS detoxification

1. thiazole phosphate synthesis
   ATP + L-cysteine + 1-deoxy-D-xylulose 5-phosphate + L-tyrosine → 4-Hydroxy-benzyl alcohol + 4-Methyl-5-(2-phosphoethyl)-thiazole + L-alanine + AMP + CO2 + H2O + H+ + Diphosphate  (cytosol)
   Genes: Brachyspira_aalborgi_PC3517II__.RAST.CDS.283 and unknown genes
2. Thiamin Pyrophosphokinase (Ec 2.7.6.2)
   ATP + Thiamin → AMP + H+ + Thiamine diphosphate  (cytosol)
   Genes: Brachyspira_aalborgi_PC3517II__.RAST.CDS.772
Subsystem: Thiamine metabolism

1. Thioredoxin reductase (EC 1.8.1.9)
   H+ + NADPH + Oxidized thioredoxin ⇌ NADP+ + Reduced thioredoxin  (cytosol)
   Genes: Brachyspira_aalborgi_PC3517II__.RAST.CDS.201 or Brachyspira_aalborgi_PC3517II__.RAST.CDS.1814
Subsystem: Sulfur metabolism